Oxidoreductases: acting on single donors with incorporation of molecular oxygen (oxygenases). The oxygen incorporated need not be derived from O2 (EC 1.13) in the metabolic network bigg_iCHOv1 of Cricetulus griseus (Chinese hamster) (Cricetulus barabensis griseus)

- Homogentisateoxygen 1 2 oxidoreductase decyclizing (HGNTOR): homogentisate + O2 => 4-maleylacetoacetate + H(+) [cytoplasm]. Genes: Hgd. EC 1.13.11.5
- RE1266 (RE1266C): H(+) + 4-methyl-2-oxopentanoate + O2 => CO2 + 3-hydroxyisovaleric acid [cytoplasm]. EC 1.13.11
- 5-Hydroxytryptamine:oxygen 2,3-dioxygenase (indole-decyclizing) (SRTN23OX): serotonin + O2 => H(+) + formyl-5-hydroxykynurenamine [cytoplasm]. Genes: Ido2 or Ido1. EC 1.13.11.52
- Arachidonate 12-lipoxygenase R (ALOX12R): (5Z,8Z,11Z,14Z)-eicosatetraenoate + O2 => (12R)-hydroperoxy-(5Z,8Z,10E,14Z)-eicosatetraenoate [cytoplasm]. Genes: Alox12b. EC 1.13.11.-
- Phenylpyruvate:oxygen oxidoreductase (hydroxylating,decarboxylating) (PPOR): 3-phenylpyruvate + O2 => CO2 + (2-hydroxyphenyl)acetate [cytoplasm]. Genes: Hpdl or Hpd. EC 1.13.11.27
- Melatonin:oxygen 2,3-dioxygenase (indole-decyclizing) (MELATN23DOX): melatonin + O2 => N-gamma-Acetyl-N-2-Formyl-5-Methoxykynurenamine [cytoplasm]. Genes: Ido2 or Ido1. EC 1.13.11.52
- L Tryptophanoxygen 2 3 oxidoreductase decyclizing (TRPO2): L-tryptophan + O2 => N-formylkynurenine [cytoplasm]. Genes: Ido2 or Ido1 or Tdo2. EC 1.13.11.11, 1.13.11.52
- Arachidonate 5-lipoxygenase (ALOX5): (5Z,8Z,11Z,14Z)-eicosatetraenoate + O2 => (5S)-hydroperoxy-(6E,8Z,11Z,14Z)-eicosatetraenoate [cytoplasm]. Genes: Alox5. EC 1.13.11.34
- Arachidonate 5-lipoxygenase (ALOX52): (5S)-hydroperoxy-(6E,8Z,11Z,14Z)-eicosatetraenoate => leukotriene A4 + H2O [cytoplasm]. Genes: Alox5. EC 1.13.11.34
- Beta-Carotene dioxygenase (BCDO): all-trans-beta-carotene + O2 => 2 all-trans-retinal [cytoplasm]. Genes: Bco1. EC 1.13.11.63
- Myo-Inositol:oxygen oxidoreductase (INOSTO): myo-inositol + O2 => D-glucuronate + H(+) + H2O [cytoplasm]. Genes: Miox. EC 1.13.99.1
- RE3409 (RE3409C): (9Z,12Z)-octadecadienoate + O2 => (11S)-hydroperoxy-(9Z,12Z)-octadecadienoate [cytoplasm]. EC 1.13.11.45
- Arachidonate 15-lipoxygenase (ALOX15): (5Z,8Z,11Z,14Z)-eicosatetraenoate + O2 => (15S)-hydroperoxy-(5Z,8Z,11Z,13E)-eicosatetraenoate [cytoplasm]. Genes: Alox15b or Alox15. EC 1.13.11.33, 1.13.11.12
- 3 hydroxyanthranilate 3 4 dioxygenase (3HAO): 3-hydroxyanthranilate + O2 => (2Z,4Z)-2-amino-3-carboxymuconate 6-semialdehyde [cytoplasm]. Genes: Haao. EC 1.13.11.6
- Arachidonate 12-lipoxygenase (ALOX12): (5Z,8Z,11Z,14Z)-eicosatetraenoate + O2 => (12S)-hydroperoxy-(5Z,8Z,10E,14Z)-eicosatetraenoate [cytoplasm]. Genes: Alox12. EC 1.13.11.31
- 1;2-dihydroxy-3-keto-5-methylthiopentene dioxygenase (ARD): 1,2-dihydroxy-5-(methylsulfanyl)pent-1-en-3-one + O2 => 2 H(+) + 4-methylsulfanyl-2-oxobutanoate + formate [cytoplasm]. Genes: Adi1. EC 1.13.11.54
- 4 Hydroxyphenylpyruvateoxygen oxidoreductase (34HPPOR): 3-(4-hydroxyphenyl)pyruvate + O2 => CO2 + homogentisate [cytoplasm]. Genes: Hpd. EC 1.13.11.27
- 5-Hydroxy-L-tryptophan:oxygen 2,3-dioxygenase (indole-decyclizing) (5HTRPDOX): 5-hydroxytryptophan + O2 => 5-hydroxy-N-formyl-L-kynurenine [cytoplasm]. Genes: Ido2 or Ido1. EC 1.13.11.52
- Cysteamine:Oxygen Oxidoreductase, Extracellular (CYSAMOe): cysteamine + O2 => H(+) + hypotaurine [extracellular region]. EC 1.13.11.19
- Cysteamine oxygenase (CYSAMO_cho): cysteamine + O2 => H(+) + hypotaurine [cytoplasm]. EC 1.13.11.19
- Cysteine oxidase (CYSO): O2 + L-cysteine => 3-sulfino-L-alanine + H(+) [cytoplasm]. Genes: Cdo1. EC 1.13.11.20
